Plant reproduction > fertilization > karyogamy factor (GEX1)
Spirodela polyrhiza, MapMan bin assignment (MapMan store resource 545)

Identifier: 28.3.6
Parent bin: Plant reproduction > fertilization

Genes assigned to this bin (2):
- spipo15g0039300
- spipo15g0039400
